Selenocysteinyl-tRNA(Sec) biosynthesis in Metabacillus idriensis

Class: Aminoacyl-tRNA biosynthesis. Proteins placed by automatic annotation (unreviewed entries).

Sub-pathway: L-seryl-tRNA(Sec) from L-serine and tRNA(Sec)
Step 1 of 1: serine--tRNA ligase (EC 6.1.1.11). Genes: serS (GJU41_24055, A0A6I2MI30)
  tRNA(Ser) + L-serine + ATP = L-seryl-tRNA(Ser) + AMP + diphosphate + H(+) [RHEA:12292]
  tRNA(Sec) + L-serine + ATP = L-seryl-tRNA(Sec) + AMP + diphosphate + H(+) [RHEA:42580]
